Organism: Homo sapiens
Evidence: text mining, prediction, high-throughput screens or automatic expansion of pathway diagrams; not curated as such by hand

Text-mined or predicted regulation:
- Transcription factors without a cited paper, each regulates transcription of [this gene product]: CTCF, FOXA1 [PAZAR, DoRothEA confidence D]

Intercellular roles and location: cell surface, plasma membrane, receptor, transmembrane

Target: OR10G2
Identifier: Q8NGC3
Protein name: Olfactory receptor 10G2